Organism: Marinomonas arctica. Proteins placed by automatic annotation (unreviewed entries).

Sub-pathway: UMP from uracil
Step 1 of 1: uracil phosphoribosyltransferase (EC 2.4.2.9). Genes: upp (IBG28_15245, A0A7H1J3G9)
  UMP + diphosphate = 5-phospho-alpha-D-ribose 1-diphosphate + uracil [RHEA:13017]

Pathway: UMP biosynthesis via salvage pathway (pyrimidine metabolism) in Marinomonas arctica.
